Gap junction - Crocodylus porosus (Australian saltwater crocodile)
KEGG pathway cpoo04540
Organism: Crocodylus porosus (Australian saltwater crocodile) (Eukaryotes > Animals > Reptiles > Crocodylia)
Projected from a reference pathway through KEGG orthologs, so not all of it need apply to this organism.
Class: Cellular Processes > Cellular community - eukaryotes

## Interactions and regulation (reference wiring, genes placed by orthology)
  Key: -> activation, -| inhibition, => induced expression, =| repressed expression, --- binding, -+- dissociation, ..> indirect effect, -/- lost interaction, ... state change.
  LPAR1 is linked to 1-Acyl-sn-glycerol 3-phosphate (relation type not given)
  LPAR1 -> GNAI1/GNAI3
  GNAI1/GNAI3 -> HRAS group (HRAS, KRAS, NRAS, 109320833 [KRAS])
  HRAS group -> RAF1
  RAF1 -> MAP2K1/MAP2K2
  MAP2K1/MAP2K2 -> MAPK1
  MAPK1 -| GJA1/GJD2 (phosphorylation)
  GJA1/GJD2 --- GJA1/GJD2; TJP1
  GJA1 --- GJA1
  EGF group (EGF, PDGFA, PDGFB, PDGFC, PDGFD) -> EGFR/PDGFRA/PDGFRB
  EGFR/PDGFRA/PDGFRB -> GRB2; SRC
  GRB2 -> SOS2/SOS1
  SOS2/SOS1 -> HRAS group
  SRC -> 109322513 [MAP3K2]/109322639 [MAP3K2]
  SRC ..> GJA1/GJD2
  109322513 [MAP3K2]/109322639 [MAP3K2] -> MAP2K5
  109324504 [CSNK1D] -> GJA1 (phosphorylation)
  GJA1 --- TUBA8 group (TUBA8, 109308321 [TUBA], 109315845 [TUBA], 109315855 [TUBA], 109316445 [TUBA], 109317566 [TUBA]); TUBB3 group (TUBB3, TUBB6, TUBB1, 109315094 [TUBB], 109315097 [TUBB], 109318312 [TUBB])
  ADRB1 is linked to L-Noradrenaline (relation type not given)
  ADRB1 -> GNAS
  GNAS -> ADCY1 group (ADCY1, ADCY2, ADCY3, ADCY5, ADCY6, ADCY7, ADCY8, ADCY9)
  ADCY1 group is linked to PRKACB via 3',5'-Cyclic AMP
  PRKACB ..> GJA1/GJD2
  CDK1 -| GJA1/GJD2 (phosphorylation)
  DRD1 is linked to Dopamine (relation type not given)
  DRD1 -> GNAS
  DRD2 is linked to Dopamine (relation type not given)
  DRD2 -> GNAI1/GNAI3
  GNAI1/GNAI3 -| ADCY1 group
  HTR2B/HTR2C is linked to Serotonin (relation type not given)
  HTR2B/HTR2C -> GNAQ/GNA11
  GNAQ/GNA11 -> PLCB2/PLCB1/PLCB4
  PLCB2/PLCB1/PLCB4 is linked to PRKCB via Diacylglycerol
  PLCB2/PLCB1/PLCB4 is linked to ITPR1/ITPR2/ITPR3 via D-myo-Inositol 1,4,5-trisphosphate
  PRKCB ..> GJA1/GJD2
  ITPR1/ITPR2/ITPR3 is linked to PRKCB via Calcium cation
  GRM1/GRM5 is linked to L-Glutamate (relation type not given)
  GRM1/GRM5 -> GNAQ/GNA11
  GUCY1A1 group (GUCY1A1, GUCY1A2, GUCY1B1, 109308628 [GUCY1B], 109305518 [GUCY1B]) is linked to PRKG1/PRKG2 via 3',5'-Cyclic GMP
  GUCY1A1 group is linked to Nitric oxide (relation type not given)
  PRKG1/PRKG2 ..> GJA1/GJD2

## Genes
  GJA1 (109311977): gap junction alpha-1 protein [K07372]
  GJD2 (109320911): gap junction delta-2 protein [K07373]
  LPAR1 (109323482): lysophosphatidic acid receptor 1 [K04289]
  GNAI1 (109315765): guanine nucleotide-binding protein G(i) subunit alpha-1 [K04630]
  GNAI3 (109317544): guanine nucleotide-binding protein G(k) subunit alpha [K04630]
  PDGFA (109314821): platelet-derived growth factor subunit A [K04359]
  PDGFB (109316689): platelet-derived growth factor subunit B [K17386]
  PDGFC (109309700): platelet-derived growth factor C [K05450]
  PDGFD (109305540): platelet-derived growth factor D [K05450]
  EGF (109309386): pro-epidermal growth factor isoform X1 [K04357]
  PDGFRA (109322084): platelet-derived growth factor receptor alpha [K04363; EC 2.7.10.1]
  PDGFRB (109310161): platelet-derived growth factor receptor beta [K05089; EC 2.7.10.1]
  EGFR (109312928): epidermal growth factor receptor [K04361; EC 2.7.10.1]
  GRB2 (109315065): growth factor receptor-bound protein 2 isoform X1 [K04364]
  SOS2 (109320893): son of sevenless homolog 2 [K03099]
  SOS1 (109319468): son of sevenless homolog 1 [K03099]
  HRAS (109318199): GTPase HRas isoform X1 [K02833]
  109320833: GTPase HRas-like [K07827]
  KRAS (109316381): GTPase KRas isoform X1 [K07827]
  NRAS (109317850): GTPase NRas [K07828]
  RAF1 (109311365): RAF proto-oncogene serine/threonine-protein kinase [K04366; EC 2.7.11.1]
  MAP2K1 (109309197): dual specificity mitogen-activated protein kinase kinase 1 [K04368; EC 2.7.12.2]
  MAP2K2 (109324852): dual specificity mitogen-activated protein kinase kinase 2 [K04369; EC 2.7.12.2]
  MAPK1 (109312999): mitogen-activated protein kinase 1 [K04371; EC 2.7.11.24]
  SRC (109313187): proto-oncogene tyrosine-protein kinase Src isoform X1 [K05704; EC 2.7.10.2]
  109322513: mitogen-activated protein kinase kinase kinase 2-like [K04420; EC 2.7.11.25]
  109322639: E3 ubiquitin-protein ligase BRE1B-like [K04420; EC 2.7.11.25]
  MAP2K5 (109309206): dual specificity mitogen-activated protein kinase kinase 5 isoform X1 [K04463; EC 2.7.12.2]
  109308321: tubulin alpha-3 chain [K07374]
  109315845: tubulin alpha-3 chain [K07374]
  109315855: tubulin alpha-3 chain-like isoform X1 [K07374]
  TUBA8 (109316442): tubulin alpha-8 chain [K07374]
  109316445: tubulin alpha-8 chain-like [K07374]
  109317566: tubulin alpha-8 chain [K07374]
  109315094: tubulin beta-1 chain [K07375]
  109315097: tubulin beta-2 chain [K07375]
  TUBB3 (109310732): tubulin beta-3 chain [K07375]
  TUBB6 (109317211): tubulin beta-6 chain [K07375]
  109318312: tubulin beta-4B chain [K07375]
  TUBB1 (109318801): tubulin beta-1 chain [K07375]
  109324504: casein kinase I isoform X1 [K08959; EC 2.7.11.1]
  CDK1 (109312541): cyclin-dependent kinase 1 [K02087; EC 2.7.11.22, 2.7.11.23]
  TJP1 (109308957): tight junction protein ZO-1 isoform X1 [K05701]
  ADRB1 (109324345): beta-1 adrenergic receptor [K04141]
  DRD1 (109310029): D(1A) dopamine receptor [K04144]
  GNAS (109318799): guanine nucleotide-binding protein G(s) subunit alpha [K04632]
  DRD2 (109318092): D(2) dopamine receptor isoform X1 [K04145]
  ADCY1 (109310610): adenylate cyclase type 1 [K08041; EC 4.6.1.1]
  ADCY2 (109314286): adenylate cyclase type 2 isoform X1 [K08042; EC 4.6.1.1]
  ADCY3 (109311539): adenylate cyclase type 3 [K08043; EC 4.6.1.1]
  ADCY5 (109322645): adenylate cyclase type 5 isoform X1 [K08045; EC 4.6.1.1]
  ADCY6 (109324447): adenylate cyclase type 6 [K08046; EC 4.6.1.1]
  ADCY7 (109310532): adenylate cyclase type 7 isoform X1 [K08047; EC 4.6.1.1]
  ADCY8 (109322048): adenylate cyclase type 8 [K08048; EC 4.6.1.1]
  ADCY9 (109313447): adenylate cyclase type 9 [K08049; EC 4.6.1.1]
  PRKACB (109307348): cAMP-dependent protein kinase catalytic subunit beta isoform X1 [K04345; EC 2.7.11.11]
  HTR2B (109308526): 5-hydroxytryptamine receptor 2B [K04157]
  HTR2C (109310978): 5-hydroxytryptamine receptor 2C isoform X1 [K04157]
  GRM1 (109319121): metabotropic glutamate receptor 1 [K04603]
  GRM5 (109306794): metabotropic glutamate receptor 5 isoform X1 [K04604]
  GNA11 (109320468): guanine nucleotide-binding protein subunit alpha-11 [K04635]
  GNAQ (109323495): guanine nucleotide-binding protein G(q) subunit alpha [K04634]
  PLCB2 (109321494): 1-phosphatidylinositol 4,5-bisphosphate phosphodiesterase beta-2 [K05858; EC 3.1.4.11]
  PLCB1 (109319490): 1-phosphatidylinositol 4,5-bisphosphate phosphodiesterase beta-1 isoform X1 [K05858; EC 3.1.4.11]
  PLCB4 (109319491): 1-phosphatidylinositol 4,5-bisphosphate phosphodiesterase beta-4 isoform X1 [K05858; EC 3.1.4.11]
  ITPR1 (109311155): inositol 1,4,5-trisphosphate receptor type 1 isoform X1 [K04958]
  ITPR2 (109316376): inositol 1,4,5-trisphosphate receptor type 2 [K04959]
  ITPR3 (109317804): inositol 1,4,5-trisphosphate receptor type 3 [K04960]
  PRKCB (109314792): protein kinase C beta type [K19662; EC 2.7.11.13]
  GUCY1A1 (109309696): guanylate cyclase soluble subunit alpha-3 [K12318; EC 4.6.1.2]
  GUCY1A2 (109305539): guanylate cyclase soluble subunit alpha-2 [K12318; EC 4.6.1.2]
  109308628: guanylate cyclase soluble subunit beta-2-like [K12319; EC 4.6.1.2]
  GUCY1B1 (109309697): guanylate cyclase soluble subunit beta-1 isoform X1 [K12319; EC 4.6.1.2]
  109305518: guanylate cyclase soluble subunit beta-2-like [K12319; EC 4.6.1.2]
  PRKG1 (109312524): cGMP-dependent protein kinase 1 isoform X1 [K07376; EC 2.7.11.12]
  PRKG2 (109309532): cGMP-dependent protein kinase 2 [K19477; EC 2.7.11.12]
